2-deoxy-D-ribose 1-phosphate degradation in Flavisolibacter ginsengisoli DSM 18119

Class: Carbohydrate degradation. Proteins placed by automatic annotation (unreviewed entries).

Sub-pathway: D-glyceraldehyde 3-phosphate and acetaldehyde from 2-deoxy-alpha-D-ribose 1-phosphate
Step 2 of 2: deoxyribose-phosphate aldolase (EC 4.1.2.4). Genes: deoC (SAMN02745131_03804, A0A1M5FEE2)
  2-deoxy-D-ribose 5-phosphate = D-glyceraldehyde 3-phosphate + acetaldehyde [RHEA:12821]
